Regulon: Zpz_sc00113.1.g00680.1.am.mk targets (part 5 of 8)
Species: Zoysia pacifica
Database: PlantRegMap
Method: promoter motif matches that lie in conserved elements or pass the FunTFBS conservation filter

Targets with a motif in a conserved element, continued:
Zpz_sc01610.1.g00100.1.sm.mk, Zpz_sc03463.1.g00040.1.am.mk, Zpz_sc02138.1.g00040.1.sm.mkhc, Zpz_sc00004.1.g01350.1.am.mk, Zpz_sc00004.1.g01150.1.am.mk, Zpz_sc01411.1.g00090.1.sm.mk, Zpz_sc00029.1.g01030.1.am.mk, Zpz_sc00738.1.g00060.1.sm.mkhc, Zpz_sc03298.1.g00010.1.am.mk, Zpz_sc00927.1.g00240.1.sm.mkhc, Zpz_sc01421.1.g00040.1.sm.mk, Zpz_sc04041.1.g00040.1.am.mk, Zpz_sc00938.1.g00010.1.am.mk, Zpz_sc02284.1.g00010.1.sm.mkhc, Zpz_sc01536.1.g00090.1.sm.mk, Zpz_sc00341.1.g00040.1.am.mk, Zpz_sc00159.1.g00090.1.sm.mkhc, Zpz_sc00062.1.g00560.1.am.mkhc, Zpz_sc00069.1.g00560.1.sm.mk, Zpz_sc00978.1.g00080.1.sm.mk, Zpz_sc00817.1.g00290.1.am.mk, Zpz_sc00521.1.g00270.1.sm.mkhc, Zpz_sc01886.1.g00050.1.am.mk, Zpz_sc03455.1.g00080.1.am.mk, Zpz_sc00951.1.g00040.1.sm.mk,
Zpz_sc03988.1.g00070.1.sm.mk, Zpz_sc00468.1.g00120.1.sm.mk, Zpz_sc00056.1.g00270.1.sm.mk, Zpz_sc00393.1.g00090.1.am.mkhc, Zpz_sc04260.1.g00010.1.sm.mk, Zpz_sc01846.1.g00160.1.am.mk, Zpz_sc04828.1.g00020.1.am.mk, Zpz_sc01414.1.g00090.1.am.mk, Zpz_sc02820.1.g00020.1.sm.mk, Zpz_sc03580.1.g00090.1.am.mk, Zpz_sc00214.1.g00150.1.sm.mkhc, Zpz_sc00187.1.g00690.1.sm.mk, Zpz_sc04190.1.g00010.1.am.mk, Zpz_sc01019.1.g00190.1.am.mk, Zpz_sc01217.1.g00080.1.sm.mkhc, Zpz_sc01555.1.g00020.1.am.mk, Zpz_sc01900.1.g00060.1.am.mkhc, Zpz_sc00316.1.g00400.1.sm.mk, Zpz_sc01547.1.g00050.1.sm.mk, Zpz_sc05153.1.g00020.1.sm.mk, Zpz_sc01712.1.g00060.1.am.mk, Zpz_sc03371.1.g00040.1.sm.mkhc, Zpz_sc04589.1.g00010.1.sm.mkhc, Zpz_sc00039.1.g00180.1.am.mkhc, Zpz_sc00877.1.g00070.1.es.mkhc,
Zpz_sc01871.1.g00160.1.sm.mkhc, Zpz_sc02670.1.g00030.1.sm.mkhc, Zpz_sc00246.1.g00290.1.am.mk, Zpz_sc01173.1.g00110.1.am.mk, Zpz_sc00200.1.g00260.1.sm.mkhc, Zpz_sc01403.1.g00110.1.sm.mk, Zpz_sc00105.1.g00080.1.sm.mkhc, Zpz_sc00090.1.g00680.1.am.mk, Zpz_sc03109.1.g00010.1.sm.mk, Zpz_sc00569.1.g00060.1.am.mk, Zpz_sc00893.1.g00220.1.sm.mk, Zpz_sc00933.1.g00230.1.am.mk, Zpz_sc00006.1.g00080.1.sm.mkhc, Zpz_sc02482.1.g00050.1.sm.mkhc, Zpz_sc00027.1.g00080.1.sm.mkhc, Zpz_sc00596.1.g00180.1.sm.mkhc, Zpz_sc00688.1.g00130.1.sm.mkhc, Zpz_sc00764.1.g00290.1.am.mk, Zpz_sc01042.1.g00200.1.sm.mkhc, Zpz_sc01498.1.g00040.1.sm.mk, Zpz_sc01128.1.g00030.1.sm.mkhc, Zpz_sc03491.1.g00040.1.am.mk, Zpz_sc01421.1.g00080.1.am.mk, Zpz_sc02902.1.g00100.1.sm.mk, Zpz_sc01136.1.g00010.1.sm.mkhc,
Zpz_sc02395.1.g00030.1.am.mkhc, Zpz_sc02732.1.g00040.1.sm.mkhc, Zpz_sc00196.1.g00250.1.sm.mk, Zpz_sc00709.1.g00010.1.sm.mkhc, Zpz_sc02103.1.g00030.1.sm.mkhc, Zpz_sc00361.1.g00370.1.sm.mkhc, Zpz_sc00382.1.g00380.1.sm.mkhc, Zpz_sc00411.1.g00230.1.sm.mkhc, Zpz_sc00050.1.g00670.1.sm.mkhc, Zpz_sc03823.1.g00020.1.sm.mkhc, Zpz_sc00001.1.g00210.1.sm.mkhc, Zpz_sc00092.1.g00250.1.sm.mk, Zpz_sc00684.1.g00140.1.am.mk, Zpz_sc01056.1.g00170.1.am.mk, Zpz_sc01553.1.g00110.1.am.mk, Zpz_sc03750.1.g00010.1.es.mkhc, Zpz_sc04785.1.g00010.1.sm.mkhc, Zpz_sc03449.1.g00060.1.am.mk, Zpz_sc03115.1.g00010.1.sm.mkhc, Zpz_sc03305.1.g00060.1.am.mk, Zpz_sc00090.1.g00450.1.sm.mk, Zpz_sc01821.1.g00030.1.sm.mkhc, Zpz_sc01482.1.g00200.1.sm.mkhc, Zpz_sc02647.1.g00110.1.sm.mkhc, Zpz_sc01928.1.g00040.1.sm.mkhc,
Zpz_sc03258.1.g00080.1.sm.mk, Zpz_sc03328.1.g00060.1.am.mk, Zpz_sc01862.1.g00070.1.sm.mkhc, Zpz_sc03909.1.g00030.1.sm.mk, Zpz_sc01559.1.g00040.1.sm.mkhc, Zpz_sc00088.1.g00510.1.am.mk, Zpz_sc00167.1.g00200.1.sm.mkhc, Zpz_sc00171.1.g00150.1.sm.mkhc, Zpz_sc00097.1.g00400.1.sm.mkhc, Zpz_sc02240.1.g00010.1.sm.mk, Zpz_sc02372.1.g00020.1.am.mk, Zpz_sc01060.1.g00040.1.sm.mkhc, Zpz_sc00923.1.g00210.1.sm.mkhc, Zpz_sc01017.1.g00040.1.am.mk, Zpz_sc01088.1.g00210.1.sm.mkhc, Zpz_sc00095.1.g00510.1.am.mkhc, Zpz_sc00315.1.g00060.1.am.mk, Zpz_sc01313.1.g00050.1.sm.mkhc, Zpz_sc00419.1.g00050.1.sm.mkhc, Zpz_sc02967.1.g00040.1.sm.mk, Zpz_sc03201.1.g00040.1.sm.mk, Zpz_sc03134.1.g00070.1.sm.mkhc, Zpz_sc03314.1.g00050.1.sm.mk, Zpz_sc00584.1.g00120.1.sm.mk, Zpz_sc00103.1.g00380.1.am.mk,
Zpz_sc02245.1.g00100.1.sm.mkhc, Zpz_sc01265.1.g00110.1.sm.mkhc, Zpz_sc00242.1.g00460.1.sm.mk, Zpz_sc00686.1.g00330.1.sm.mk, Zpz_sc03090.1.g00040.1.sm.mk, Zpz_sc00865.1.g00090.1.sm.mk, Zpz_sc02833.1.g00050.1.sm.mkhc, Zpz_sc01239.1.g00010.1.sm.mk, Zpz_sc00003.1.g01200.1.sm.mkhc, Zpz_sc00627.1.g00020.1.am.mk, Zpz_sc00458.1.g00040.1.sm.mkhc, Zpz_sc00998.1.g00280.1.am.mk, Zpz_sc01680.1.g00190.1.am.mk, Zpz_sc01422.1.g00160.1.sm.mkhc, Zpz_sc01212.1.g00030.1.sm.mk, Zpz_sc00780.1.g00130.1.sm.mkhc, Zpz_sc02863.1.g00060.1.am.mk, Zpz_sc01019.1.g00200.1.sm.mk, Zpz_sc04879.1.g00010.1.am.mk, Zpz_sc02262.1.g00040.1.sm.mkhc, Zpz_sc00514.1.g00210.1.sm.mkhc, Zpz_sc00532.1.g00220.1.am.mkhc, Zpz_sc01029.1.g00140.1.sm.mkhc, Zpz_sc00032.1.g00830.1.am.mk, Zpz_sc00037.1.g00200.1.am.mk,
Zpz_sc01221.1.g00170.1.am.mk, Zpz_sc00496.1.g00150.1.sm.mkhc, Zpz_sc00339.1.g00340.1.sm.mkhc, Zpz_sc03335.1.g00020.1.am.mk, Zpz_sc02138.1.g00060.1.sm.mkhc, Zpz_sc01245.1.g00250.1.am.mk, Zpz_sc00113.1.g00100.1.am.mk, Zpz_sc00042.1.g00440.1.am.mk, Zpz_sc00942.1.g00010.1.am.mk, Zpz_sc03104.1.g00010.1.sm.mkhc, Zpz_sc03593.1.g00040.1.am.mk, Zpz_sc02111.1.g00100.1.am.mk, Zpz_sc04364.1.g00040.1.am.mk, Zpz_sc00650.1.g00110.1.sm.mkhc, Zpz_sc00002.1.g00140.1.sm.mk, Zpz_sc00703.1.g00120.1.sm.mk, Zpz_sc01081.1.g00140.1.am.mkhc, Zpz_sc00530.1.g00150.1.sm.mkhc, Zpz_sc01047.1.g00070.1.am.mkhc, Zpz_sc03163.1.g00020.1.sm.mkhc, Zpz_sc00109.1.g00380.1.am.mk, Zpz_sc02442.1.g00150.1.am.mk, Zpz_sc01019.1.g00240.1.sm.mkhc, Zpz_sc00115.1.g00050.1.sm.mk, Zpz_sc01161.1.g00090.1.am.mkhc,
Zpz_sc00820.1.g00180.1.sm.mkhc, Zpz_sc02510.1.g00090.1.sm.mk, Zpz_sc00030.1.g00440.1.am.mk, Zpz_sc01272.1.g00240.1.sm.mk, Zpz_sc01297.1.g00120.1.am.mk, Zpz_sc01921.1.g00080.1.sm.mkhc, Zpz_sc00174.1.g00350.1.am.mk, Zpz_sc03337.1.g00030.1.sm.mkhc, Zpz_sc01335.1.g00060.1.am.mk, Zpz_sc00143.1.g00570.1.sm.mkhc, Zpz_sc01354.1.g00200.1.sm.mk, Zpz_sc01879.1.g00180.1.sm.mkhc, Zpz_sc00535.1.g00030.1.sm.mkhc, Zpz_sc01329.1.g00100.1.sm.mkhc, Zpz_sc00986.1.g00170.1.am.mk, Zpz_sc01239.1.g00080.1.sm.mkhc, Zpz_sc00835.1.g00060.1.sm.mkhc, Zpz_sc01368.1.g00140.1.sm.mkhc, Zpz_sc00515.1.g00130.1.am.mk, Zpz_sc01101.1.g00220.1.sm.mk, Zpz_sc01583.1.g00020.1.am.mk, Zpz_sc01790.1.g00040.1.am.mk, Zpz_sc01158.1.g00180.1.sm.mkhc, Zpz_sc00050.1.g00810.1.am.mk, Zpz_sc02528.1.g00020.1.sm.mkhc,
Zpz_sc00053.1.g00300.1.sm.mk, Zpz_sc04897.1.g00040.1.am.mk, Zpz_sc03488.1.g00020.1.sm.mk, Zpz_sc00889.1.g00010.1.sm.mk, Zpz_sc05037.1.g00030.1.sm.mk, Zpz_sc01364.1.g00060.1.sm.mk, Zpz_sc00309.1.g00180.1.am.mk, Zpz_sc02637.1.g00060.1.am.mk, Zpz_sc00002.1.g01170.1.am.mk, Zpz_sc02013.1.g00190.1.sm.mkhc, Zpz_sc01511.1.g00040.1.sm.mk, Zpz_sc00821.1.g00060.1.am.mkhc, Zpz_sc01051.1.g00140.1.sm.mkhc, Zpz_sc00341.1.g00050.1.am.mk, Zpz_sc00258.1.g00050.1.sm.mkhc, Zpz_sc00382.1.g00430.1.am.mk, Zpz_sc00434.1.g00080.1.sm.mkhc, Zpz_sc00407.1.g00090.1.sm.mkhc, Zpz_sc01782.1.g00010.1.sm.mk, Zpz_sc00592.1.g00010.1.am.mk, Zpz_sc03247.1.g00030.1.am.mkhc, Zpz_sc00110.1.g00550.1.sm.mkhc, Zpz_sc00912.1.g00240.1.sm.mkhc, Zpz_sc00079.1.g00160.1.sm.mkhc, Zpz_sc01975.1.g00080.1.sm.mk,
Zpz_sc01077.1.g00070.1.sm.mkhc, Zpz_sc00646.1.g00200.1.sm.mkhc, Zpz_sc01322.1.g00190.1.am.mkhc, Zpz_sc01023.1.g00140.1.am.mk, Zpz_sc00020.1.g00290.1.am.mk, Zpz_sc01453.1.g00070.1.am.mk, Zpz_sc00200.1.g00380.1.sm.mkhc, Zpz_sc00097.1.g00440.1.sm.mkhc, Zpz_sc02447.1.g00090.1.am.mk, Zpz_sc01548.1.g00060.1.sm.mk, Zpz_sc02920.1.g00060.1.sm.mkhc, Zpz_sc04694.1.g00040.1.am.mk, Zpz_sc03970.1.g00040.1.am.mk, Zpz_sc01915.1.g00010.1.sm.mkhc, Zpz_sc01926.1.g00050.1.am.mk, Zpz_sc00032.1.g00770.1.am.mk, Zpz_sc01458.1.g00170.1.sm.mk, Zpz_sc01109.1.g00180.1.am.mk, Zpz_sc04592.1.g00020.1.sm.mkhc, Zpz_sc01322.1.g00200.1.sm.mkhc, Zpz_sc04633.1.g00060.1.am.mk, Zpz_sc01036.1.g00060.1.am.mkhc, Zpz_sc00302.1.g00320.1.sm.mkhc, Zpz_sc00954.1.g00010.1.am.mk, Zpz_sc01871.1.g00120.1.sm.mkhc,
Zpz_sc00344.1.g00040.1.am.mk, Zpz_sc00242.1.g00510.1.sm.mkhc, Zpz_sc00143.1.g00270.1.sm.mkhc, Zpz_sc01264.1.g00080.1.sm.mk, Zpz_sc02741.1.g00040.1.sm.mkhc, Zpz_sc02207.1.g00070.1.am.mk, Zpz_sc00209.1.g00220.1.am.mkhc, Zpz_sc02454.1.g00070.1.sm.mk, Zpz_sc00183.1.g00180.1.sm.mkhc, Zpz_sc00072.1.g00330.1.sm.mk, Zpz_sc01379.1.g00120.1.am.mkhc, Zpz_sc02014.1.g00070.1.sm.mk, Zpz_sc01808.1.g00040.1.es.mkhc, Zpz_sc00854.1.g00260.1.am.mk, Zpz_sc01610.1.g00080.1.am.mk, Zpz_sc00518.1.g00060.1.sm.mkhc, Zpz_sc01939.1.g00140.1.sm.mkhc, Zpz_sc00097.1.g00370.1.sm.mk, Zpz_sc01025.1.g00010.1.am.mk, Zpz_sc04014.1.g00030.1.am.mk, Zpz_sc00580.1.g00060.1.sm.mkhc, Zpz_sc00165.1.g00030.1.sm.mkhc, Zpz_sc00518.1.g00290.1.sm.mkhc, Zpz_sc00206.1.g00420.1.sm.mkhc, Zpz_sc00550.1.g00050.1.sm.mkhc,
Zpz_sc00206.1.g00460.1.sm.mk, Zpz_sc00358.1.g00440.1.sm.mkhc, Zpz_sc00278.1.g00110.1.am.mk, Zpz_sc01605.1.g00150.1.am.mk, Zpz_sc00903.1.g00010.1.am.mk, Zpz_sc00119.1.g00310.1.sm.mkhc, Zpz_sc01417.1.g00060.1.am.mk, Zpz_sc00036.1.g00120.1.sm.mkhc, Zpz_sc04905.1.g00050.1.am.mk, Zpz_sc00889.1.g00140.1.sm.mkhc, Zpz_sc01852.1.g00060.1.sm.mk, Zpz_sc04875.1.g00020.1.sm.mkhc, Zpz_sc02339.1.g00100.1.am.mk, Zpz_sc01339.1.g00120.1.sm.mkhc, Zpz_sc00817.1.g00260.1.am.mk, Zpz_sc00486.1.g00280.1.sm.mkhc, Zpz_sc04360.1.g00030.1.am.mk, Zpz_sc02275.1.g00090.1.sm.mkhc, Zpz_sc00214.1.g00060.1.sm.mkhc, Zpz_sc05099.1.g00020.1.am.mk, Zpz_sc01184.1.g00070.1.sm.mk, Zpz_sc00499.1.g00250.1.am.mkhc, Zpz_sc02629.1.g00030.1.sm.mkhc, Zpz_sc04515.1.g00070.1.am.mk, Zpz_sc00001.1.g03220.1.am.mk,
Zpz_sc02676.1.g00130.1.sm.mkhc, Zpz_sc00232.1.g00120.1.am.mk, Zpz_sc00466.1.g00130.1.sm.mk, Zpz_sc02620.1.g00010.1.sm.mk, Zpz_sc02471.1.g00040.1.am.mk, Zpz_sc00068.1.g00520.1.sm.mk, Zpz_sc00137.1.g00410.1.am.mk, Zpz_sc00381.1.g00220.1.sm.mkhc, Zpz_sc02826.1.g00020.1.sm.mkhc, Zpz_sc00029.1.g00010.1.sm.mk, Zpz_sc02646.1.g00030.1.am.mk, Zpz_sc00670.1.g00050.1.sm.mkhc, Zpz_sc01996.1.g00040.1.sm.mkhc, Zpz_sc01932.1.g00120.1.sm.mk, Zpz_sc01370.1.g00080.1.sm.mkhc, Zpz_sc02293.1.g00020.1.sm.mk, Zpz_sc02797.1.g00010.1.am.mk, Zpz_sc01335.1.g00180.1.am.mk, Zpz_sc01218.1.g00080.1.am.mk, Zpz_sc00849.1.g00130.1.sm.mk, Zpz_sc00752.1.g00060.1.sm.mkhc, Zpz_sc02812.1.g00070.1.sm.mkhc, Zpz_sc03256.1.g00030.1.am.mk, Zpz_sc00365.1.g00260.1.sm.mk, Zpz_sc01230.1.g00240.1.am.mk,
Zpz_sc00576.1.g00130.1.am.mkhc, Zpz_sc01988.1.g00140.1.am.mk, Zpz_sc03703.1.g00050.1.sm.mkhc, Zpz_sc00036.1.g00930.1.sm.mk, Zpz_sc00074.1.g00200.1.am.mk, Zpz_sc00521.1.g00120.1.am.mk, Zpz_sc00622.1.g00150.1.sm.mkhc, Zpz_sc00780.1.g00300.1.am.mk, Zpz_sc03188.1.g00040.1.am.mkhc, Zpz_sc00153.1.g00070.1.sm.mkhc, Zpz_sc00421.1.g00180.1.am.mk, Zpz_sc01430.1.g00100.1.sm.mkhc, Zpz_sc00964.1.g00060.1.am.mk, Zpz_sc01266.1.g00070.1.sm.mkhc, Zpz_sc01271.1.g00260.1.sm.mkhc, Zpz_sc01417.1.g00190.1.sm.mk, Zpz_sc00687.1.g00020.1.am.mk, Zpz_sc00636.1.g00330.1.am.mk, Zpz_sc00528.1.g00150.1.sm.mk, Zpz_sc00071.1.g00220.1.sm.mkhc, Zpz_sc00029.1.g00250.1.sm.mkhc, Zpz_sc01502.1.g00050.1.am.mkhc, Zpz_sc00053.1.g00250.1.am.mkhc, Zpz_sc01185.1.g00080.1.am.mk, Zpz_sc01357.1.g00090.1.sm.mk,
Zpz_sc00529.1.g00300.1.sm.mk, Zpz_sc00091.1.g00460.1.sm.mkhc, Zpz_sc04214.1.g00010.1.am.mk, Zpz_sc04897.1.g00030.1.am.mk, Zpz_sc00315.1.g00270.1.sm.mkhc, Zpz_sc00760.1.g00170.1.sm.mk, Zpz_sc00063.1.g00470.1.sm.mkhc, Zpz_sc01730.1.g00100.1.sm.mk, Zpz_sc01580.1.g00050.1.sm.mkhc, Zpz_sc00703.1.g00110.1.sm.mkhc, Zpz_sc00091.1.g00110.1.sm.mkhc, Zpz_sc00598.1.g00270.1.sm.mkhc, Zpz_sc02446.1.g00130.1.es.mkhc, Zpz_sc00040.1.g00330.1.sm.mk, Zpz_sc02144.1.g00150.1.am.mk, Zpz_sc00113.1.g00460.1.am.mk, Zpz_sc01967.1.g00030.1.am.mkhc, Zpz_sc00389.1.g00410.1.sm.mk, Zpz_sc00029.1.g00820.1.sm.mk, Zpz_sc02020.1.g00080.1.es.mkhc, Zpz_sc01314.1.g00080.1.sm.mk, Zpz_sc01931.1.g00040.1.sm.mkhc, Zpz_sc00470.1.g00110.1.sm.mkhc, Zpz_sc02321.1.g00020.1.sm.mkhc, Zpz_sc02054.1.g00050.1.sm.mk,
Zpz_sc00595.1.g00320.1.am.mk, Zpz_sc01511.1.g00010.1.am.mk, Zpz_sc00282.1.g00090.1.am.mkhc, Zpz_sc00855.1.g00100.1.sm.mk, Zpz_sc01596.1.g00050.1.am.mk, Zpz_sc04560.1.g00040.1.am.mk, Zpz_sc00060.1.g00720.1.am.mk, Zpz_sc00034.1.g00450.1.am.mkhc, Zpz_sc01643.1.g00010.1.am.mk, Zpz_sc04438.1.g00020.1.sm.mk, Zpz_sc00798.1.g00210.1.am.mk, Zpz_sc00661.1.g00390.1.sm.mkhc, Zpz_sc03628.1.g00070.1.am.mk, Zpz_sc02850.1.g00020.1.sm.mk, Zpz_sc00090.1.g00080.1.am.mk, Zpz_sc00077.1.g00670.1.sm.mkhc, Zpz_sc00020.1.g00970.1.sm.mkhc, Zpz_sc00027.1.g00860.1.am.mk, Zpz_sc00444.1.g00090.1.am.mk, Zpz_sc00889.1.g00110.1.sm.mk, Zpz_sc00548.1.g00060.1.sm.mkhc, Zpz_sc02594.1.g00090.1.sm.mkhc, Zpz_sc00027.1.g00730.1.sm.mkhc, Zpz_sc00018.1.g00420.1.am.mk, Zpz_sc00097.1.g00290.1.sm.mkhc,
Zpz_sc00391.1.g00100.1.am.mkhc, Zpz_sc01719.1.g00150.1.sm.mk, Zpz_sc00239.1.g00040.1.am.mk, Zpz_sc00891.1.g00100.1.sm.mkhc, Zpz_sc00194.1.g00170.1.sm.mkhc, Zpz_sc00569.1.g00280.1.sm.mkhc, Zpz_sc01331.1.g00150.1.sm.mk, Zpz_sc00031.1.g00750.1.sm.mk, Zpz_sc03018.1.g00140.1.sm.mk, Zpz_sc02996.1.g00140.1.am.mk, Zpz_sc00683.1.g00020.1.sm.mkhc, Zpz_sc00830.1.g00080.1.sm.mkhc, Zpz_sc01443.1.g00130.1.sm.mk, Zpz_sc01588.1.g00070.1.am.mk, Zpz_sc00174.1.g00550.1.sm.mk, Zpz_sc03660.1.g00040.1.sm.mk, Zpz_sc00986.1.g00150.1.sm.mk, Zpz_sc02547.1.g00020.1.sm.mkhc, Zpz_sc00148.1.g00690.1.am.mk, Zpz_sc01159.1.g00020.1.am.mk, Zpz_sc04115.1.g00010.1.am.mkhc, Zpz_sc04020.1.g00060.1.am.mk, Zpz_sc05342.1.g00020.1.am.mk, Zpz_sc00290.1.g00210.1.sm.mk, Zpz_sc00237.1.g00570.1.am.mk,
Zpz_sc00232.1.g00140.1.sm.mk, Zpz_sc02872.1.g00060.1.sm.mkhc, Zpz_sc00899.1.g00130.1.am.mk, Zpz_sc01829.1.g00060.1.sm.mk, Zpz_sc00008.1.g01030.1.sm.mkhc, Zpz_sc00298.1.g00280.1.am.mkhc, Zpz_sc02349.1.g00090.1.sm.mk, Zpz_sc00506.1.g00010.1.sm.mkhc, Zpz_sc01535.1.g00080.1.sm.mkhc, Zpz_sc01526.1.g00160.1.sm.mkhc, Zpz_sc00105.1.g00060.1.sm.mk, Zpz_sc02012.1.g00150.1.sm.mk, Zpz_sc02590.1.g00030.1.sm.mkhc, Zpz_sc00154.1.g00110.1.am.mk, Zpz_sc00042.1.g00390.1.sm.mk, Zpz_sc00808.1.g00080.1.am.mk, Zpz_sc01822.1.g00080.1.sm.mkhc, Zpz_sc00033.1.g00040.1.am.mk, Zpz_sc00029.1.g00640.1.am.mkhc, Zpz_sc01517.1.g00060.1.sm.mkhc, Zpz_sc01165.1.g00040.1.sm.mkhc, Zpz_sc03153.1.g00040.1.sm.mk, Zpz_sc00556.1.g00180.1.sm.mk, Zpz_sc00636.1.g00070.1.sm.mk, Zpz_sc00050.1.g00970.1.sm.mkhc,
Zpz_sc00054.1.g00110.1.sm.mkhc, Zpz_sc00496.1.g00190.1.am.mk, Zpz_sc04949.1.g00020.1.sm.mk, Zpz_sc01441.1.g00050.1.sm.mkhc, Zpz_sc01324.1.g00160.1.am.mk, Zpz_sc00414.1.g00140.1.sm.mk, Zpz_sc01842.1.g00060.1.am.mkhc, Zpz_sc00361.1.g00110.1.am.mkhc, Zpz_sc00119.1.g00060.1.am.mk, Zpz_sc02410.1.g00080.1.sm.mkhc, Zpz_sc01251.1.g00210.1.am.mkhc, Zpz_sc01635.1.g00030.1.sm.mk, Zpz_sc00148.1.g00050.1.sm.mkhc, Zpz_sc00201.1.g00010.1.sm.mk, Zpz_sc00095.1.g00420.1.am.mk, Zpz_sc02256.1.g00030.1.sm.mkhc, Zpz_sc00327.1.g00240.1.sm.mkhc, Zpz_sc01205.1.g00170.1.sm.mk, Zpz_sc02285.1.g00030.1.sm.mkhc, Zpz_sc00697.1.g00420.1.sm.mkhc, Zpz_sc04474.1.g00020.1.sm.mkhc, Zpz_sc00385.1.g00180.1.sm.mk, Zpz_sc00097.1.g00270.1.sm.mkhc, Zpz_sc03925.1.g00020.1.am.mk, Zpz_sc00209.1.g00280.1.sm.mkhc,
Zpz_sc00018.1.g00150.1.am.mk, Zpz_sc00029.1.g00310.1.es.mkhc, Zpz_sc01539.1.g00170.1.sm.mk, Zpz_sc00608.1.g00020.1.sm.mkhc, Zpz_sc00200.1.g00390.1.am.mkhc, Zpz_sc01221.1.g00040.1.sm.mkhc, Zpz_sc04308.1.g00010.1.sm.mk, Zpz_sc00928.1.g00040.1.sm.mkhc, Zpz_sc00778.1.g00140.1.sm.mkhc, Zpz_sc01989.1.g00030.1.es.mkhc, Zpz_sc00187.1.g00190.1.sm.mk, Zpz_sc03260.1.g00010.1.sm.mkhc, Zpz_sc00315.1.g00200.1.am.mkhc, Zpz_sc00318.1.g00110.1.sm.mkhc, Zpz_sc00405.1.g00260.1.am.mk, Zpz_sc01071.1.g00120.1.sm.mkhc, Zpz_sc01142.1.g00150.1.am.mk, Zpz_sc01607.1.g00100.1.am.mk, Zpz_sc00167.1.g00080.1.sm.mkhc, Zpz_sc00096.1.g00380.1.am.mk, Zpz_sc00002.1.g01220.1.sm.mk, Zpz_sc03480.1.g00020.1.sm.mk, Zpz_sc00001.1.g02970.1.sm.mkhc, Zpz_sc00155.1.g00100.1.sm.mk, Zpz_sc00533.1.g00120.1.am.mk,
Zpz_sc00717.1.g00310.1.am.mk, Zpz_sc01086.1.g00240.1.sm.mk, Zpz_sc01159.1.g00040.1.sm.mk, Zpz_sc00004.1.g00950.1.sm.mkhc, Zpz_sc00686.1.g00220.1.sm.mkhc, Zpz_sc01148.1.g00140.1.sm.mk, Zpz_sc00254.1.g00170.1.sm.mkhc, Zpz_sc01189.1.g00120.1.sm.mkhc, Zpz_sc00120.1.g00700.1.sm.mkhc, Zpz_sc01367.1.g00020.1.am.mkhc, Zpz_sc00721.1.g00290.1.am.mk, Zpz_sc02688.1.g00070.1.sm.mkhc, Zpz_sc01230.1.g00050.1.am.mk, Zpz_sc00013.1.g00660.1.sm.mkhc, Zpz_sc02804.1.g00160.1.sm.mkhc, Zpz_sc00200.1.g00360.1.am.mk, Zpz_sc00692.1.g00030.1.am.mkhc, Zpz_sc01156.1.g00040.1.am.mk, Zpz_sc03174.1.g00050.1.sm.mk, Zpz_sc00244.1.g00260.1.am.mk, Zpz_sc00267.1.g00380.1.am.mkhc, Zpz_sc01224.1.g00170.1.sm.mkhc, Zpz_sc05188.1.g00030.1.am.mkhc, Zpz_sc00039.1.g00080.1.am.mk, Zpz_sc05026.1.g00010.1.am.mk,
Zpz_sc02080.1.g00050.1.am.mk, Zpz_sc01916.1.g00100.1.sm.mkhc, Zpz_sc04499.1.g00010.1.am.mk, Zpz_sc04188.1.g00040.1.sm.mkhc, Zpz_sc02239.1.g00040.1.am.mk, Zpz_sc02248.1.g00020.1.sm.mkhc, Zpz_sc00158.1.g00220.1.sm.mkhc, Zpz_sc02084.1.g00040.1.sm.mkhc, Zpz_sc03728.1.g00040.1.am.mk, Zpz_sc02593.1.g00120.1.am.mk, Zpz_sc00656.1.g00040.1.sm.mk, Zpz_sc01294.1.g00050.1.sm.mk, Zpz_sc02139.1.g00010.1.am.mk, Zpz_sc02664.1.g00020.1.sm.mk, Zpz_sc00237.1.g00430.1.am.mk, Zpz_sc01525.1.g00170.1.sm.mkhc, Zpz_sc01578.1.g00020.1.sm.mk, Zpz_sc00619.1.g00030.1.sm.mkhc, Zpz_sc00533.1.g00290.1.am.mk, Zpz_sc03375.1.g00010.1.sm.mkhc, Zpz_sc00019.1.g00080.1.sm.mkhc, Zpz_sc03148.1.g00030.1.sm.mkhc, Zpz_sc01314.1.g00130.1.sm.mk, Zpz_sc01491.1.g00090.1.am.mkhc, Zpz_sc00590.1.g00160.1.am.mkhc,
Zpz_sc00055.1.g00440.1.sm.mkhc, Zpz_sc00797.1.g00160.1.am.mkhc, Zpz_sc00283.1.g00220.1.sm.mkhc, Zpz_sc00318.1.g00190.1.am.mk, Zpz_sc01051.1.g00040.1.sm.mk, Zpz_sc02835.1.g00020.1.sm.mkhc, Zpz_sc00030.1.g00600.1.sm.mk, Zpz_sc02742.1.g00050.1.am.mk, Zpz_sc00592.1.g00230.1.sm.mk, Zpz_sc01612.1.g00150.1.am.mk, Zpz_sc00385.1.g00130.1.am.mk, Zpz_sc00944.1.g00060.1.sm.mkhc, Zpz_sc03164.1.g00020.1.am.mkhc, Zpz_sc01042.1.g00070.1.sm.mk, Zpz_sc01128.1.g00170.1.am.mk, Zpz_sc01547.1.g00120.1.sm.mkhc, Zpz_sc00111.1.g00160.1.am.mkhc, Zpz_sc01987.1.g00100.1.sm.mk, Zpz_sc00346.1.g00410.1.sm.mk, Zpz_sc01158.1.g00200.1.sm.mk, Zpz_sc00058.1.g00160.1.am.mk, Zpz_sc01326.1.g00040.1.sm.mkhc, Zpz_sc01181.1.g00030.1.am.mk, Zpz_sc02779.1.g00060.1.sm.mkhc, Zpz_sc00888.1.g00180.1.sm.mk,
Zpz_sc00036.1.g01160.1.am.mk, Zpz_sc00889.1.g00320.1.sm.mk, Zpz_sc00535.1.g00190.1.sm.mkhc, Zpz_sc00346.1.g00540.1.am.mk, Zpz_sc00127.1.g00130.1.sm.mk, Zpz_sc00003.1.g00330.1.sm.mk, Zpz_sc03136.1.g00110.1.sm.mkhc, Zpz_sc03538.1.g00010.1.sm.mkhc, Zpz_sc02276.1.g00040.1.sm.mk, Zpz_sc00137.1.g00040.1.sm.mkhc, Zpz_sc01396.1.g00010.1.sm.mk, Zpz_sc00043.1.g00480.1.sm.mk, Zpz_sc00532.1.g00100.1.sm.mkhc, Zpz_sc01751.1.g00010.1.sm.mkhc, Zpz_sc00196.1.g00330.1.am.mk, Zpz_sc01397.1.g00040.1.sm.mkhc, Zpz_sc00013.1.g00380.1.sm.mkhc, Zpz_sc00745.1.g00250.1.sm.mkhc, Zpz_sc00275.1.g00510.1.sm.mk, Zpz_sc00031.1.g00870.1.es.mkhc, Zpz_sc02052.1.g00010.1.am.mk, Zpz_sc00414.1.g00020.1.sm.mkhc, Zpz_sc04088.1.g00040.1.sm.mk, Zpz_sc00339.1.g00350.1.am.mk, Zpz_sc01439.1.g00050.1.sm.mkhc,
Zpz_sc00275.1.g00060.1.sm.mkhc, Zpz_sc00263.1.g00220.1.am.mkhc, Zpz_sc00661.1.g00050.1.sm.mk, Zpz_sc00530.1.g00260.1.sm.mk, Zpz_sc00364.1.g00170.1.sm.mkhc, Zpz_sc00629.1.g00130.1.sm.mkhc, Zpz_sc03162.1.g00030.1.sm.mkhc, Zpz_sc02124.1.g00140.1.sm.mkhc, Zpz_sc01203.1.g00080.1.am.mk, Zpz_sc00021.1.g00010.1.sm.mk, Zpz_sc04633.1.g00040.1.am.mk, Zpz_sc00127.1.g00470.1.sm.mkhc, Zpz_sc00283.1.g00160.1.sm.mk, Zpz_sc01281.1.g00040.1.sm.mkhc, Zpz_sc02210.1.g00030.1.sm.mkhc, Zpz_sc00371.1.g00400.1.sm.mkhc, Zpz_sc04681.1.g00030.1.am.mk, Zpz_sc03394.1.g00050.1.sm.mk, Zpz_sc02268.1.g00040.1.am.mk, Zpz_sc01163.1.g00100.1.sm.mk, Zpz_sc01671.1.g00100.1.sm.mkhc, Zpz_sc01633.1.g00040.1.am.mk, Zpz_sc00559.1.g00180.1.sm.mkhc, Zpz_sc01125.1.g00110.1.sm.mkhc, Zpz_sc00264.1.g00260.1.sm.mkhc,
Zpz_sc00951.1.g00050.1.sm.mkhc, Zpz_sc00842.1.g00010.1.am.mkhc, Zpz_sc01833.1.g00020.1.sm.mkhc, Zpz_sc01660.1.g00030.1.sm.mkhc, Zpz_sc00289.1.g00360.1.es.mkhc, Zpz_sc02463.1.g00080.1.am.mk, Zpz_sc00750.1.g00030.1.sm.mkhc, Zpz_sc00086.1.g00390.1.sm.mk, Zpz_sc02356.1.g00080.1.sm.mk, Zpz_sc00346.1.g00330.1.sm.mkhc, Zpz_sc00292.1.g00360.1.am.mkhc, Zpz_sc02498.1.g00020.1.am.mk, Zpz_sc00461.1.g00240.1.am.mk, Zpz_sc00536.1.g00060.1.sm.mkhc, Zpz_sc00764.1.g00190.1.am.mk, Zpz_sc01115.1.g00250.1.sm.mkhc, Zpz_sc00557.1.g00200.1.sm.mkhc, Zpz_sc00421.1.g00190.1.sm.mk, Zpz_sc00013.1.g00540.1.sm.mkhc, Zpz_sc00121.1.g00630.1.am.mkhc, Zpz_sc00029.1.g00860.1.sm.mkhc, Zpz_sc03203.1.g00030.1.sm.mk, Zpz_sc00196.1.g00280.1.sm.mk, Zpz_sc00596.1.g00190.1.am.mk, Zpz_sc00045.1.g00480.1.am.mkhc,
Zpz_sc00521.1.g00250.1.am.mk, Zpz_sc02894.1.g00090.1.am.mk, Zpz_sc01531.1.g00020.1.sm.mkhc, Zpz_sc00265.1.g00040.1.sm.mkhc, Zpz_sc00113.1.g00510.1.sm.mkhc, Zpz_sc00322.1.g00380.1.sm.mkhc, Zpz_sc00699.1.g00260.1.am.mkhc, Zpz_sc01113.1.g00180.1.sm.mk, Zpz_sc03501.1.g00070.1.am.mk, Zpz_sc00544.1.g00140.1.am.mk, Zpz_sc00735.1.g00110.1.sm.mk, Zpz_sc00395.1.g00140.1.am.mk, Zpz_sc03448.1.g00090.1.sm.mk, Zpz_sc01101.1.g00210.1.sm.mkhc, Zpz_sc00589.1.g00110.1.am.mkhc, Zpz_sc03914.1.g00040.1.am.mk, Zpz_sc02954.1.g00020.1.am.mk, Zpz_sc00187.1.g00350.1.sm.mk, Zpz_sc00318.1.g00080.1.sm.mkhc, Zpz_sc02705.1.g00060.1.am.mk, Zpz_sc00148.1.g00090.1.sm.mk, Zpz_sc02393.1.g00070.1.sm.mkhc, Zpz_sc02977.1.g00010.1.sm.mkhc, Zpz_sc00346.1.g00400.1.sm.mk, Zpz_sc00842.1.g00060.1.am.mkhc,
Zpz_sc01506.1.g00040.1.am.mkhc, Zpz_sc00091.1.g00660.1.sm.mk, Zpz_sc00113.1.g00630.1.sm.mkhc, Zpz_sc00418.1.g00040.1.sm.mkhc, Zpz_sc00817.1.g00280.1.sm.mk, Zpz_sc02281.1.g00020.1.sm.mk, Zpz_sc01026.1.g00070.1.sm.mkhc, Zpz_sc00358.1.g00400.1.sm.mkhc, Zpz_sc00620.1.g00030.1.am.mk, Zpz_sc01310.1.g00040.1.sm.mkhc, Zpz_sc00782.1.g00220.1.am.mk, Zpz_sc03203.1.g00040.1.sm.mkhc, Zpz_sc00208.1.g00410.1.sm.mk, Zpz_sc00526.1.g00150.1.sm.mkhc, Zpz_sc00983.1.g00080.1.am.mkhc, Zpz_sc03187.1.g00010.1.sm.mkhc, Zpz_sc00315.1.g00070.1.sm.mkhc, Zpz_sc01746.1.g00080.1.sm.mk, Zpz_sc01360.1.g00040.1.am.mk, Zpz_sc00297.1.g00180.1.am.mk, Zpz_sc02057.1.g00090.1.sm.mkhc, Zpz_sc03104.1.g00040.1.sm.mk, Zpz_sc03659.1.g00040.1.sm.mk, Zpz_sc00013.1.g01420.1.sm.mk, Zpz_sc01559.1.g00030.1.sm.mkhc,
Zpz_sc00777.1.g00040.1.sm.mkhc, Zpz_sc03698.1.g00010.1.sm.mkhc, Zpz_sc00822.1.g00020.1.sm.mk, Zpz_sc00036.1.g00870.1.sm.mk, Zpz_sc00142.1.g00630.1.sm.mkhc, Zpz_sc03187.1.g00020.1.sm.mkhc, Zpz_sc00004.1.g00690.1.sm.mk, Zpz_sc04129.1.g00040.1.am.mk, Zpz_sc00011.1.g00540.1.am.mk, Zpz_sc00733.1.g00020.1.am.mk, Zpz_sc04163.1.g00020.1.am.mk, Zpz_sc01702.1.g00060.1.am.mk, Zpz_sc02625.1.g00010.1.sm.mkhc, Zpz_sc00341.1.g00340.1.am.mk, Zpz_sc01119.1.g00030.1.sm.mkhc, Zpz_sc00472.1.g00060.1.am.mkhc, Zpz_sc00251.1.g00310.1.am.mk, Zpz_sc02982.1.g00020.1.sm.mkhc, Zpz_sc00887.1.g00060.1.am.mkhc, Zpz_sc03060.1.g00070.1.sm.mkhc, Zpz_sc00521.1.g00410.1.sm.mkhc, Zpz_sc01074.1.g00150.1.sm.mkhc, Zpz_sc01759.1.g00010.1.sm.mkhc, Zpz_sc01710.1.g00110.1.sm.mkhc, Zpz_sc03825.1.g00020.1.am.mk,
Zpz_sc00727.1.g00200.1.sm.mkhc, Zpz_sc00086.1.g00330.1.am.mk, Zpz_sc02131.1.g00070.1.am.mkhc, Zpz_sc02800.1.g00060.1.sm.mkhc, Zpz_sc00419.1.g00340.1.am.mk, Zpz_sc03021.1.g00050.1.sm.mk, Zpz_sc01112.1.g00210.1.sm.mkhc, Zpz_sc00561.1.g00020.1.am.mk, Zpz_sc00779.1.g00230.1.sm.mkhc, Zpz_sc00111.1.g00460.1.am.mk, Zpz_sc00155.1.g00330.1.am.mkhc, Zpz_sc00707.1.g00080.1.sm.mk, Zpz_sc00361.1.g00190.1.sm.mkhc, Zpz_sc01500.1.g00030.1.sm.mk, Zpz_sc01028.1.g00040.1.sm.mk, Zpz_sc00693.1.g00120.1.am.mk, Zpz_sc00546.1.g00020.1.am.mk, Zpz_sc00282.1.g00270.1.am.mk, Zpz_sc00017.1.g00130.1.sm.mkhc, Zpz_sc01201.1.g00120.1.sm.mkhc, Zpz_sc01372.1.g00160.1.sm.mkhc, Zpz_sc00145.1.g00400.1.am.mk, Zpz_sc00237.1.g00600.1.am.mk, Zpz_sc01202.1.g00120.1.sm.mk, Zpz_sc00182.1.g00010.1.am.mkhc,
Zpz_sc01945.1.g00010.1.am.mk, Zpz_sc00357.1.g00300.1.am.mk, Zpz_sc01955.1.g00010.1.am.mk, Zpz_sc03830.1.g00040.1.sm.mkhc, Zpz_sc01525.1.g00160.1.sm.mk, Zpz_sc04913.1.g00030.1.am.mk, Zpz_sc01101.1.g00050.1.am.mk, Zpz_sc02206.1.g00100.1.am.mkhc, Zpz_sc00002.1.g01710.1.am.mk, Zpz_sc02071.1.g00090.1.am.mkhc, Zpz_sc00365.1.g00170.1.sm.mkhc, Zpz_sc00020.1.g00590.1.am.mk, Zpz_sc03929.1.g00030.1.sm.mk, Zpz_sc01057.1.g00150.1.sm.mk, Zpz_sc01491.1.g00130.1.sm.mk, Zpz_sc00466.1.g00120.1.sm.mk, Zpz_sc05188.1.g00010.1.am.mk, Zpz_sc01324.1.g00080.1.sm.mk, Zpz_sc00926.1.g00230.1.sm.mkhc, Zpz_sc00897.1.g00120.1.sm.mk, Zpz_sc00192.1.g00150.1.sm.mk, Zpz_sc00470.1.g00210.1.sm.mkhc, Zpz_sc03873.1.g00050.1.sm.mkhc, Zpz_sc00071.1.g00270.1.am.mk, Zpz_sc00524.1.g00050.1.sm.mkhc,
Zpz_sc00142.1.g00640.1.sm.mk, Zpz_sc02421.1.g00040.1.sm.mk, Zpz_sc01255.1.g00010.1.am.mk, Zpz_sc03007.1.g00120.1.am.mk, Zpz_sc00306.1.g00210.1.sm.mkhc, Zpz_sc02323.1.g00020.1.am.mk, Zpz_sc02333.1.g00060.1.sm.mkhc, Zpz_sc00782.1.g00140.1.sm.mkhc, Zpz_sc04304.1.g00050.1.sm.mk, Zpz_sc05237.1.g00010.1.sm.mkhc, Zpz_sc00125.1.g00340.1.sm.mkhc, Zpz_sc01038.1.g00150.1.sm.mk, Zpz_sc00261.1.g00550.1.sm.mk, Zpz_sc00149.1.g00270.1.sm.mk, Zpz_sc03849.1.g00010.1.sm.mkhc, Zpz_sc00315.1.g00460.1.sm.mkhc, Zpz_sc01467.1.g00060.1.sm.mkhc, Zpz_sc01609.1.g00030.1.sm.mk, Zpz_sc00018.1.g00510.1.sm.mkhc, Zpz_sc03007.1.g00050.1.am.mk, Zpz_sc01537.1.g00090.1.am.mk, Zpz_sc02101.1.g00060.1.am.mk, Zpz_sc00472.1.g00200.1.sm.mkhc, Zpz_sc00772.1.g00010.1.am.mk, Zpz_sc02964.1.g00030.1.sm.mkhc,
Zpz_sc04161.1.g00030.1.sm.mk, Zpz_sc00015.1.g00720.1.sm.mkhc, Zpz_sc00462.1.g00050.1.sm.mkhc, Zpz_sc02607.1.g00050.1.sm.mkhc, Zpz_sc00315.1.g00450.1.sm.mkhc, Zpz_sc00298.1.g00080.1.am.mk, Zpz_sc00401.1.g00180.1.sm.mk, Zpz_sc02405.1.g00130.1.sm.mk, Zpz_sc00635.1.g00120.1.sm.mk, Zpz_sc02676.1.g00010.1.am.mk, Zpz_sc04674.1.g00030.1.sm.mkhc, Zpz_sc00760.1.g00370.1.am.mk, Zpz_sc00535.1.g00150.1.sm.mk, Zpz_sc01006.1.g00100.1.sm.mkhc, Zpz_sc02904.1.g00100.1.am.mk, Zpz_sc01697.1.g00140.1.am.mk, Zpz_sc04642.1.g00020.1.sm.mk, Zpz_sc01844.1.g00020.1.am.mk, Zpz_sc00298.1.g00190.1.am.mk, Zpz_sc00485.1.g00030.1.am.mk, Zpz_sc00053.1.g00610.1.sm.mkhc, Zpz_sc01527.1.g00020.1.sm.mkhc, Zpz_sc02344.1.g00040.1.sm.mkhc, Zpz_sc02573.1.g00010.1.am.mk, Zpz_sc01812.1.g00060.1.am.mkhc,
Zpz_sc01536.1.g00010.1.sm.mk, Zpz_sc01395.1.g00060.1.sm.mk, Zpz_sc00181.1.g00180.1.sm.mk, Zpz_sc02550.1.g00020.1.sm.mkhc, Zpz_sc03894.1.g00020.1.am.mkhc, Zpz_sc00221.1.g00270.1.sm.mkhc, Zpz_sc00894.1.g00160.1.sm.mk, Zpz_sc00003.1.g01840.1.sm.mkhc, Zpz_sc00088.1.g00380.1.am.mk, Zpz_sc00339.1.g00110.1.sm.mkhc, Zpz_sc01352.1.g00170.1.am.mk, Zpz_sc01134.1.g00100.1.am.mk, Zpz_sc02434.1.g00060.1.sm.mkhc, Zpz_sc01095.1.g00070.1.sm.mkhc, Zpz_sc01154.1.g00020.1.sm.mkhc, Zpz_sc00350.1.g00050.1.sm.mk, Zpz_sc00550.1.g00220.1.am.mkhc, Zpz_sc00498.1.g00090.1.am.mk, Zpz_sc04982.1.g00020.1.sm.mk, Zpz_sc04147.1.g00050.1.es.mkhc, Zpz_sc01483.1.g00100.1.sm.mk, Zpz_sc01067.1.g00090.1.es.mkhc, Zpz_sc00232.1.g00480.1.sm.mkhc, Zpz_sc03062.1.g00030.1.sm.mk, Zpz_sc00471.1.g00020.1.sm.mkhc,
Zpz_sc00279.1.g00180.1.sm.mk, Zpz_sc00223.1.g00350.1.sm.mk, Zpz_sc01354.1.g00160.1.sm.mkhc, Zpz_sc02924.1.g00050.1.sm.mk, Zpz_sc01107.1.g00210.1.sm.mk, Zpz_sc00018.1.g00570.1.am.mk, Zpz_sc00257.1.g00270.1.am.mk, Zpz_sc01454.1.g00260.1.sm.mk, Zpz_sc02922.1.g00040.1.sm.mk, Zpz_sc00465.1.g00110.1.am.mk, Zpz_sc00089.1.g00070.1.es.mkhc, Zpz_sc03753.1.g00010.1.am.mk, Zpz_sc00625.1.g00050.1.sm.mk, Zpz_sc00253.1.g00220.1.am.mk, Zpz_sc00015.1.g00700.1.am.mk, Zpz_sc01770.1.g00020.1.sm.mk, Zpz_sc01305.1.g00200.1.am.mk, Zpz_sc03775.1.g00030.1.am.mk, Zpz_sc01250.1.g00230.1.sm.mk, Zpz_sc00794.1.g00070.1.am.mkhc, Zpz_sc01801.1.g00090.1.am.mkhc, Zpz_sc01200.1.g00030.1.am.mk, Zpz_sc00192.1.g00010.1.am.mk, Zpz_sc00171.1.g00200.1.sm.mkhc, Zpz_sc01696.1.g00110.1.am.mk,
Zpz_sc01986.1.g00030.1.sm.mkhc, Zpz_sc00240.1.g00250.1.am.mk, Zpz_sc00048.1.g00050.1.am.mk, Zpz_sc00088.1.g00580.1.am.mk, Zpz_sc00142.1.g00490.1.am.mkhc, Zpz_sc00360.1.g00290.1.sm.mkhc, Zpz_sc03246.1.g00050.1.am.mk, Zpz_sc01322.1.g00020.1.am.mk, Zpz_sc00003.1.g02180.1.am.mk, Zpz_sc00883.1.g00150.1.sm.mk, Zpz_sc00785.1.g00200.1.sm.mkhc, Zpz_sc00001.1.g03260.1.am.mk, Zpz_sc00224.1.g00180.1.am.mk, Zpz_sc00893.1.g00180.1.sm.mk, Zpz_sc00900.1.g00180.1.am.mkhc, Zpz_sc00309.1.g00260.1.sm.mkhc, Zpz_sc00243.1.g00180.1.sm.mk, Zpz_sc00028.1.g00270.1.sm.mk, Zpz_sc03221.1.g00060.1.am.mk, Zpz_sc00372.1.g00460.1.sm.mk, Zpz_sc00499.1.g00240.1.sm.mkhc, Zpz_sc03214.1.g00050.1.sm.mkhc, Zpz_sc03204.1.g00060.1.am.mk, Zpz_sc03038.1.g00030.1.am.mk, Zpz_sc02219.1.g00040.1.sm.mkhc,
Zpz_sc00244.1.g00400.1.sm.mk, Zpz_sc00013.1.g00390.1.sm.mkhc, Zpz_sc00084.1.g00010.1.am.mk, Zpz_sc00511.1.g00090.1.sm.mk, Zpz_sc00948.1.g00190.1.am.mk, Zpz_sc03692.1.g00020.1.sm.mkhc, Zpz_sc01264.1.g00070.1.am.mk, Zpz_sc02269.1.g00080.1.am.mk, Zpz_sc00091.1.g00380.1.am.mk, Zpz_sc00029.1.g00350.1.am.mk, Zpz_sc00721.1.g00140.1.sm.mkhc, Zpz_sc00732.1.g00110.1.sm.mkhc, Zpz_sc00183.1.g00100.1.sm.mkhc, Zpz_sc00161.1.g00140.1.am.mkhc, Zpz_sc00358.1.g00430.1.sm.mkhc, Zpz_sc00511.1.g00290.1.am.mkhc, Zpz_sc01130.1.g00140.1.sm.mk, Zpz_sc02026.1.g00130.1.sm.mkhc, Zpz_sc04638.1.g00010.1.sm.mkhc, Zpz_sc00314.1.g00450.1.am.mk, Zpz_sc00631.1.g00300.1.sm.mkhc, Zpz_sc03337.1.g00060.1.sm.mkhc, Zpz_sc02336.1.g00090.1.am.mk, Zpz_sc04489.1.g00040.1.sm.mk, Zpz_sc05153.1.g00010.1.am.mk,
Zpz_sc00445.1.g00200.1.sm.mkhc, Zpz_sc01259.1.g00090.1.am.mk, Zpz_sc00302.1.g00160.1.am.mk, Zpz_sc00300.1.g00260.1.am.mk, Zpz_sc00292.1.g00310.1.sm.mkhc, Zpz_sc00045.1.g00200.1.sm.mkhc, Zpz_sc00039.1.g00650.1.sm.mkhc, Zpz_sc00008.1.g01310.1.sm.mkhc, Zpz_sc00598.1.g00260.1.sm.mk, Zpz_sc02013.1.g00070.1.am.mk, Zpz_sc01536.1.g00030.1.am.mkhc, Zpz_sc02209.1.g00070.1.sm.mkhc, Zpz_sc02131.1.g00120.1.sm.mk, Zpz_sc01668.1.g00010.1.am.mk, Zpz_sc05075.1.g00010.1.am.mk, Zpz_sc03455.1.g00060.1.am.mk, Zpz_sc00854.1.g00220.1.am.mk, Zpz_sc00338.1.g00220.1.am.mkhc, Zpz_sc01008.1.g00290.1.am.mk, Zpz_sc00465.1.g00200.1.sm.mk, Zpz_sc02416.1.g00130.1.sm.mk, Zpz_sc03994.1.g00010.1.sm.mk, Zpz_sc00095.1.g00480.1.am.mk, Zpz_sc03019.1.g00010.1.am.mk, Zpz_sc00039.1.g00540.1.sm.mk
